Organism: Beta vulgaris subsp. vulgaris
Source: MapMan bin assignment (MapMan store resource 534)

Genes assigned to this bin (1):
- bv6_150250_aokt

MapMan bin: RNA processing > organelle machinery > RNA modification > C-to-U RNA editing > PPR-type RNA editing factor activities > RNA editing factor (SEL1/PDM1)
Identifier: 16.6.2.2.4.39
Parent bin: RNA processing > organelle machinery > RNA modification > C-to-U RNA editing > PPR-type RNA editing factor activities
